A KEGG organism pathway
Organism: Gemmatimonas phototrophica (Prokaryotes > Bacteria > Gemmatimonadota > Gemmatimonas)
Derived from the reference map by orthology, which does not show that the pathway is active here.
Only part of this genome's gene assignments is listed here.

## Reactions
- Ammonia => L-Glutamine. ATP + L-Glutamate + Ammonia <=> ADP + Orthophosphate + L-Glutamine (R00253, EC 6.3.1.2). Catalysed by glutamine synthetase: GEMMAAP_01435, GEMMAAP_01685.
- L-Glutamate <=> Ammonia. L-Glutamate + NAD+ + H2O <=> 2-Oxoglutarate + Ammonia + NADH + H+ (R00243, EC 1.4.1.3). Catalysed by glutamate dehydrogenase (NAD(P)+): GEMMAAP_08675, GEMMAAP_17625.
- L-Glutamate <=> Ammonia. L-Glutamate + NADP+ + H2O <=> 2-Oxoglutarate + Ammonia + NADPH + H+ (R00248, EC 1.4.1.3). Catalysed by glutamate dehydrogenase (NAD(P)+): GEMMAAP_08675, GEMMAAP_17625.

The pathway described above: Nitrogen metabolism - Gemmatimonas phototrophica
KEGG pathway gph00910
Class: Metabolism > Energy metabolism
